One subsystem of EMBL GEMs Nonomuraea pusilla DSM 43357, a genome-scale metabolic model of Nonomuraea pusilla DSM 43357: 3 reactions and 1 gene.
The model file names no subsystems; reactions are grouped by the subsystem or pathway that their identifiers have in BiGG, VMH, KEGG or MetaCyc, so a group may be only a fragment of its pathway.

- D-Glucarate [extracellular space] + H+ [extracellular space] ⇌ D-Glucarate [cytosol] + H+ [cytosol]. D-glucarate transport via proton symport, reversible, no gene assigned.
- 3-hydroxycinnamic acid [extracellular space] + H+ [extracellular space] ⇌ 3-hydroxycinnamic acid [cytosol] + H+ [cytosol]. 3-hydroxycinnamic acid transport via proton symport, reversible, encoded by WP_055510269.1.
- 3-(3-hydroxy-phenyl)propionate [extracellular space] + H+ [extracellular space] ⇌ 3-(3-hydroxy-phenyl)propionate [cytosol] + H+ [cytosol]. 3-(3-hydroxyphenyl)propionate transport via proton symport, reversible, encoded by WP_055510269.1.

Subsystem: Putative Transporters